RNA degradation - Myxococcus fulvus
KEGG pathway mfb03018
Organism: Myxococcus fulvus (Prokaryotes > Bacteria > Myxococcota > Myxococcus)
The steps and any description are KEGG's general ones. This genome's genes are matched to them by orthology.
Class: Genetic Information Processing > Folding, sorting and degradation

Genes
* MFUL124B02_20415: hypothetical protein [K08300; EC 3.1.26.12]
* eno (MFUL124B02_27420): enolase [K01689; EC 4.2.1.11]
* MFUL124B02_12725: polynucleotide phosphorylase [K00962; EC 2.7.7.8]
* MFUL124B02_20640: DEAD/DEAH box helicase [K11927; EC 5.6.2.7]
* MFUL124B02_14680: DEAD/DEAH box helicase [K11927; EC 5.6.2.7]
* MFUL124B02_25940: ribonuclease R [K12573; EC 3.1.13.1]
* MFUL124B02_00145: ribonuclease R [K12573; EC 3.1.13.1]
* MFUL124B02_21605: heavy metal transporter [K05592; EC 5.6.2.7]
* MFUL124B02_34135: DEAD/DEAH box helicase [K05592; EC 5.6.2.7]
* MFUL124B02_12100: ATP-dependent DNA helicase RecQ [K03654; EC 5.6.2.4]
* MFUL124B02_32845: transcription termination factor Rho [K03628]
* MFUL124B02_15695: transcription termination factor Rho [K03628]
* MFUL124B02_08265: metallo-beta-lactamase [K12574; EC 3.1.-.-]
* MFUL124B02_20840: 2-alkenal reductase [K04043]
* MFUL124B02_22400: 2-alkenal reductase [K04043]
* dnaK (MFUL124B02_25735): molecular chaperone DnaK [K04043]
* MFUL124B02_30815: molecular chaperone DnaK [K04043]
* MFUL124B02_33720: hypothetical protein [K04043]
* MFUL124B02_38155: molecular chaperone DnaK [K04043]
* dnaK (MFUL124B02_38545): molecular chaperone DnaK [K04043]
* MFUL124B02_40545: molecular chaperone DnaK [K04043]
* MFUL124B02_17195: molecular chaperone DnaK [K04043]
* dnaK (MFUL124B02_18805): molecular chaperone DnaK [K04043]
* groEL (MFUL124B02_27150): molecular chaperone GroEL [K04077; EC 5.6.1.7]
* groEL (MFUL124B02_29335): molecular chaperone GroEL [K04077; EC 5.6.1.7]
* MFUL124B02_00345: polyphosphate kinase [K00937; EC 2.7.4.1]
* MFUL124B02_16015: poly(A) polymerase [K00970; EC 2.7.7.19]
